# Proteasome - Acidianus sulfidivorans
KEGG pathway asul03050
Organism: Acidianus sulfidivorans (Prokaryotes > Archaea > Thermoproteota > Acidianus)
Projected from a reference pathway through KEGG orthologs, so not all of it need apply to this organism.
Only part of this genome's gene assignments is listed here.
Class: Genetic Information Processing > Folding, sorting and degradation

Genes:
  pan (DFR86_06550): proteasome regulatory subunit [K03420]
  psmA (DFR86_06685): archaeal proteasome endopeptidase complex subunit alpha [K03432; EC 3.4.25.1]
  psmB (DFR86_05305): archaeal proteasome endopeptidase complex subunit beta [K03433; EC 3.4.25.1]
  psmB (DFR86_06520): archaeal proteasome endopeptidase complex subunit beta [K03433; EC 3.4.25.1]
